Organism: Sphingomonas sinipercae. Proteins placed by automatic annotation (unreviewed entries).

Sub-pathway: AMP from IMP
Step 1 of 2: adenylosuccinate synthase (EC 6.3.4.4). Genes: purA (G7078_03500, A0A6G7ZQL0)
  IMP + L-aspartate + GTP = N(6)-(1,2-dicarboxyethyl)-AMP + GDP + phosphate + 2 H(+) [RHEA:15753]
Step 2 of 2: adenylosuccinate lyase (EC 4.3.2.2). Genes: G7078_08190 (A0A6G7ZPB3)
  (2S)-2-[5-amino-1-(5-phospho-beta-D-ribosyl)imidazole-4-carboxamido]succinate = 5-amino-1-(5-phospho-beta-D-ribosyl)imidazole-4-carboxamide + fumarate [RHEA:23920]
  N(6)-(1,2-dicarboxyethyl)-AMP = fumarate + AMP [RHEA:16853]

Pathway: AMP biosynthesis via de novo pathway (purine metabolism) in Sphingomonas sinipercae.
